Organism: Tripterygium wilfordii
Source: MapMan bin assignment (PLAZA 5.0)

Genes assigned to this bin (3):
- TWI18G1003
- TWI31G0331
- TWI31G0413

MapMan bin: RNA biosynthesis > RNA polymerase I-dependent transcription > transcription termination factor (TTF1)
Identifier: 15.2.6
Parent bin: RNA biosynthesis > RNA polymerase I-dependent transcription
